sakuranetin biosynthesis

Organism: Zea mays Ms71
Source: MaizeGDB_E2P2_Ms71 E2P2 pathway table (computationally predicted pathway/genome database)

Reactions in order:
1. S-adenosyl-L-methionine + (2S)-naringenin => (2S)-sakuranetin + S-adenosyl-L-homocysteine + H+ (EC 2.1.1.232; RXN-7773)
   enzyme: naringenin 7-O-methyltransferase, encoded by Zm00035ab414790

Genes (1): Zm00035ab414790

Identifier: PWY-5116
Pathway class: Flavanone Biosynthesis; Flavonoid Phytoalexin Biosynthesis
Linked pathways: (2S)-naringenin -> flavonoid biosynthesis
Expected taxonomic range: Magnoliopsida
Expected taxonomic range: Magnoliopsida
References: PMID 15388982, 12596847, 10803956, 10975503, 9013895, 15907692, 12943774, 8987602, 8651913, 10814825, 12576658

Summary (from the reference record of this pathway):
General background: Sakuranetin (5,4'-dihydroxy-7-methoxyflavanone), an flavonoid phytoalexin belongs to a biosynthetic diverse group of compounds involved in the self-defense system of rice against fungal attacks. Besides the phenylpropanoid derivative sakuranetin the other phytoalexins of importance in rice are diterpenes (diterpene phytoalexins precursors biosynthesis) such as momilactone A, oryzalexin A and phytocassane A [PMID 15388982]. The antifungal activity of sakuranetin against Magnaporthe grisea (anamorph, Pyricularia oryzae) the agent of blast, a fungal rice disease causing yield losses up to 50% worldwide was significantly higher than its direct precursor naringenin. Sakuranetin is a highly inducible compound being formed after UV-irradiation [PMID 12596847], methionine application and wounding [PMID 10803956], jasmonic acid, CuCl2 and the phytotoxin coronatine [PMID 10975503], treatment with (-)-enantiomers of jasmonate-amino acid-conjugates, e.g. (-)-jasmonoyl-L-phenylalanine [PMID 9013895] and after fungal infection [PMID 12596847] [PMID 15907692]. However, sakuranetin is not restricted to rice and has also been found in other plants executing a similar function as a phytoalexin [PMID 12943774]. About the pathway: Sakuranetin is catalyzed by the naringenin 7-O-methyltransferase from naringenin using S-adenosyl-L-methionine as methyl group donor. The 7-O-methylation has been discussed as the fungi-toxic principle since naringenin itself does not exhibit mentionable anti-fungal activities. It has been demonstrated that introducing a methyl group to the 7-O-position of the flavonoid A-ring of potential phytoalexins such as apigeninidin considerably increased the fungicidal activity [PMID 8987602]. The naringenin 7-O-methyltransferase (NOMT) catalyzing the formation of sakuranetin has been purified from Oryza sativa and characterized with regard to physical properties and kinetic parameters [PMID 8651913] [PMID 10814825]. Besides naringenin other flavanones such as luteolin and apigenin (see luteolin biosynthesis) were accepted as substrates with comparable turnover rates but isoflavanones, dihydroflavonols and phenylpropanoid acids, e.g. caffeic acid were not [PMID 10814825]. The degradation of sakuranetin has been far less investigated. The metabolism of sakuranetin by the filamentous fungi Cunninghamella elegans yielded both naringenin and its 4'-sulfate derivative indicating that the fungus is able to demethylate at the 7-O-position of the flavanone A ring followed by sulfation of the 4'-position in ring B [PMID 12576658].
